Fatty acid beta-oxidation in Leptospira terpstrae serovar Hualin str. LT 11-33 = ATCC 700639

Class: Lipid metabolism. Proteins placed by automatic annotation (unreviewed entries).

Other members. Genes: LEP1GSC203_1916 (N1VSW4)
